RNA processing > ribonuclease activities > RNA-dependent RNase P complex > component RPP21
Eragrostis curvula, MapMan bin assignment (PLAZA 5.0)

Identifier: 16.6.3.7
Parent bin: RNA processing > ribonuclease activities > RNA-dependent RNase P complex

Genes assigned to this bin (2):
- EJB05_15773
- EJB05_05085
